Kitasatospora camelliae HUAS MG31

Carbohydrate-active enzymes of this genome, by CAZy family (locus or protein name [GenBank protein]).
Taxonomy ID: 3156397
Lineage: cellular organisms; Bacteria; Bacillati; Actinomycetota; Actinomycetes; Kitasatosporales; Streptomycetaceae; Kitasatospora
Glycoside Hydrolases (GH) in 99 proteins; GlycosylTransferases (GT) in 71 proteins; Polysaccharide Lyases (PL) in 2 proteins; Carbohydrate Esterases (CE) in 9 proteins; Auxiliary Activitys (AA) in 3 proteins; Carbohydrate-Binding Modules (CBM) in 56 proteins

GH1 (4): ABWK59_06340 [XCM78571.1]; ABWK59_12715 [XCM79722.1]; ABWK59_08920 [XCM79039.1]; ABWK59_09120 [XCM79075.1]
GH3 (1): ABWK59_21700 [XCM81338.1]
GH4 (1): ABWK59_23900 [XCM84150.1]
GH5 (6): ABWK59_32855 [XCM83378.1]; ABWK59_33650 [XCM83518.1]; ABWK59_30100 [XCM82864.1]; ABWK59_23760 [XCM81699.1]; ABWK59_02850 (fragment) [XCM77942.1]; ABWK59_02505 [XCM77878.1]
GH6+CBM2 (1): ABWK59_27500 (fragment) [XCM84186.1]
GH9+CBM2 (1): ABWK59_03185 [XCM78005.1]
GH10+CBM13+GH62 (1): ABWK59_05235 [XCM83895.1]
GH12+CBM13+CBM13 (1): ABWK59_06150 [XCM78537.1]
GH13 (7): ABWK59_22295 (TreS) [XCM81447.1]; ABWK59_02775 (fragment) [XCM83869.1]; ABWK59_08010 [XCM78878.1]; ABWK59_22300 [XCM84124.1]; ABWK59_09285 (TreZ) [XCM79106.1]; ABWK59_08300 [XCM78925.1]; ABWK59_09280 (TreY) [XCM79105.1]
GH13+CBM25+CBM20 (1): ABWK59_10555 [XCM79337.1]
GH13+CBM41+CBM41+GH13 (1): ABWK59_10585 (PulA) [XCM79343.1]
GH15 (5): ABWK59_04315 [XCM78215.1]; ABWK59_20145 [XCM81057.1]; ABWK59_25095 [XCM81941.1]; ABWK59_03950 [XCM78146.1]; ABWK59_27505 [XCM82394.1]
GH16 (2): ABWK59_27100 [XCM82318.1]; ABWK59_06860 [XCM83906.1]
GH16+CBM13 (1): ABWK59_04300 [XCM78212.1]
GH18 (3): ABWK59_05730 [XCM83900.1]; ABWK59_00315 [XCM77505.1]; ABWK59_08750 [XCM79011.1]
GH18+CBM5 (3): ABWK59_01925 [XCM77780.1]; ABWK59_13010 [XCM83996.1]; ABWK59_11045 [XCM79427.1]
GH19 (1): ABWK59_01165 [XCM83853.1]
GH20 (1): ABWK59_13370 [XCM79835.1]
GH20+CBM32+CBM13 (1): ABWK59_33935 [XCM83571.1]
GH23 (1): ABWK59_19115 [XCM80872.1]
GH23+CBM50 (1): ABWK59_06885 [XCM78675.1]
GH25 (2): ABWK59_05915 [XCM78493.1]; ABWK59_34785 [XCM83728.1]
GH26 (1): ABWK59_27280 [XCM82354.1]
GH26+CBM59+CBM59 (1): ABWK59_24100 [XCM81760.1]
GH31+CBM51 (1): ABWK59_08155 [XCM78904.1]
GH35 (2): ABWK59_02500 [XCM77877.1]; ABWK59_19635 [XCM80966.1]
GH36 (4): ABWK59_02530 [XCM77883.1]; ABWK59_28100 [XCM82500.1]; ABWK59_33620 [XCM83512.1]; ABWK59_33625 [XCM83513.1]
GH38 (2): ABWK59_02495 [XCM77876.1]; ABWK59_30090 [XCM82862.1]
GH46 (1): ABWK59_28255 [XCM82529.1]
GH47 (1): ABWK59_07215 [XCM78738.1]
GH63 (1): ABWK59_32860 [XCM83379.1]
GH64+CBM6 (1): ABWK59_04305 [XCM78213.1]
GH65 (3): ABWK59_05505 [XCM78419.1]; ABWK59_06680 [XCM78635.1]; ABWK59_18840 [XCM80824.1]
GH77 (1): ABWK59_23960 (MalQ) [XCM84152.1]
GH81 (2): ABWK59_09100 [XCM79071.1]; ABWK59_35375 (fragment) [XCM83826.1]
GH84+CBM32 (1): ABWK59_23940 [XCM81731.1]
GH95 (1): ABWK59_05120 (fragment) [XCM78353.1]
GH128 (1): ABWK59_01150 (fragment) [XCM83852.1]
GH135 (1): ABWK59_09035 [XCM79059.1]
GH176 (1): ABWK59_23425 [XCM81640.1]
GH178 (1): ABWK59_10925 [XCM79406.1]
GH184 (1): ABWK59_21210 [XCM84100.1]
GHnc (7): ABWK59_13160 [XCM79800.1]; ABWK59_02190 [XCM77825.1]; ABWK59_24770 [XCM81886.1]; ABWK59_01160 [XCM77645.1]; ABWK59_02360 [XCM77852.1]; ABWK59_31750 [XCM83173.1]; ABWK59_27030 [XCM82304.1]
GHnc+CBM50 (5): ABWK59_35115 [XCM83784.1]; ABWK59_20595 [XCM81140.1]; ABWK59_25190 [XCM81959.1]; ABWK59_07995 [XCM78875.1]; ABWK59_29675 [XCM82784.1]
GT1 (3): ABWK59_32275 [XCM83274.1]; ABWK59_26160 [XCM82141.1]; ABWK59_34165 [XCM83616.1]
GT2 (20): ABWK59_14225 [XCM79989.1]; ABWK59_14785 [XCM80098.1]; ABWK59_26945 [XCM82289.1]; ABWK59_13705 [XCM79895.1]; ABWK59_25290 [XCM81977.1]; ABWK59_20030 [XCM81038.1]; ABWK59_18050 [XCM80678.1]; ABWK59_06320 [XCM78567.1]; ABWK59_14760 [XCM80093.1]; ABWK59_18070 [XCM80682.1]; ABWK59_07660 [XCM78818.1]; ABWK59_24020 [XCM81745.1]; ABWK59_27520 [XCM82397.1]; ABWK59_26595 [XCM82222.1]; ABWK59_27545 [XCM82402.1]; ABWK59_01535 [XCM77710.1]; ABWK59_29360 [XCM82729.1]; ABWK59_18150 [XCM80698.1]; ABWK59_14230 [XCM79990.1]; ABWK59_27535 [XCM82400.1]
GT4 (21): ABWK59_24730 [XCM81878.1]; ABWK59_01500 [XCM77704.1]; ABWK59_00110 [XCM77468.1]; ABWK59_21370 [XCM81282.1]; ABWK59_07695 [XCM78825.1]; ABWK59_07690 [XCM78824.1]; ABWK59_10935 [XCM79408.1]; ABWK59_07670 [XCM78820.1]; ABWK59_01460 [XCM77696.1]; ABWK59_15980 (MshA) [XCM84033.1]; ABWK59_25090 [XCM81940.1]; ABWK59_24755 [XCM81883.1]; ABWK59_24050 [XCM81751.1]; ABWK59_00125 [XCM77471.1]; ABWK59_04470 (fragment) [XCM78239.1]; ABWK59_07630 [XCM78812.1]; ABWK59_06930 [XCM78682.1]; ABWK59_10040 [XCM79242.1]; ABWK59_00135 [XCM77473.1]; ABWK59_28545 [XCM82575.1]; ABWK59_07705 [XCM78827.1]
GT20 (3): ABWK59_01895 [XCM77774.1]; ABWK59_02860 (fragment) [XCM77943.1]; ABWK59_19415 [XCM80927.1]
GT28 (3): ABWK59_09795 (MurG) [XCM79200.1]; ABWK59_31240 [XCM83082.1]; ABWK59_32230 [XCM83266.1]
GT35 (1): ABWK59_22305 (GlgP) [XCM81448.1]
GT39 (2): ABWK59_20295 [XCM84093.1]; ABWK59_11000 [XCM79419.1]
GT51 (4): ABWK59_16610 [XCM80427.1]; ABWK59_17720 [XCM80622.1]; ABWK59_12980 [XCM79767.1]; ABWK59_12870 [XCM79747.1]
GT81 (1): ABWK59_19420 [XCM80928.1]
GT87 (1): ABWK59_13220 [XCM79812.1]
GT119 (4): ABWK59_09800 (FtsW) [XCM83952.1]; ABWK59_20270 [XCM81080.1]; ABWK59_17950 [XCM80660.1]; ABWK59_11980 (RodA) [XCM79595.1]
GT121 (1): ABWK59_00120 [XCM77470.1]
GTnc (5): ABWK59_13650 [XCM79884.1]; ABWK59_30330 (fragment) [XCM82906.1]; ABWK59_08225 [XCM78915.1]; ABWK59_30385 [XCM82917.1]; ABWK59_18060 [XCM80680.1]
PL12 (1): ABWK59_01485 [XCM77701.1]
CE4 (3): ABWK59_11400 [XCM79494.1]; ABWK59_03540 (fragment) [XCM78073.1]; ABWK59_09260 [XCM79101.1]
CE4+GT2 (2): ABWK59_27270 [XCM82352.1]; ABWK59_16180 [XCM80353.1]
CE9 (1): ABWK59_19380 (NagA) [XCM80920.1]
CE14 (3): ABWK59_20755 (McA) [XCM81171.1]; ABWK59_05725 [XCM78459.1]; ABWK59_21150 (MshB) [XCM81244.1]
AA10 (3): ABWK59_12925 [XCM79758.1]; ABWK59_33550 [XCM83498.1]; ABWK59_15955 [XCM80310.1]
CBM2+GH18 (2): ABWK59_13225 [XCM79813.1]; ABWK59_08095 [XCM78894.1]
CBM5 (1): ABWK59_01680 [XCM77738.1]
CBM5+CBM12+GH19 (1): ABWK59_10670 [XCM83967.1]
CBM13 (8): ABWK59_23945 [XCM81732.1]; ABWK59_24355 [XCM81808.1]; ABWK59_07795 [XCM78842.1]; ABWK59_09490 [XCM79142.1]; ABWK59_05090 [XCM78347.1]; ABWK59_03980 [XCM78151.1]; ABWK59_34345 [XCM83651.1]; ABWK59_32515 [XCM83317.1]
CBM13+GH74 (1): ABWK59_05240 [XCM78369.1]
CBM13+PL3 (1): ABWK59_32645 [XCM83342.1]
CBM16+GH18 (3): ABWK59_30135 [XCM82871.1]; ABWK59_12810 [XCM79738.1]; ABWK59_20820 [XCM81184.1]
CBM20+CBM20 (1): ABWK59_03705 [XCM78103.1]
CBM32 (2): ABWK59_06270 [XCM78557.1]; ABWK59_33080 [XCM83416.1]
CBM32+CBM32+GH55 (1): ABWK59_08945 [XCM83939.1]
CBM32+GH85 (1): ABWK59_30095 [XCM82863.1]
CBM35 (1): ABWK59_19370 [XCM80918.1]
CBM48+GH13 (3): ABWK59_22285 (GlgB) [XCM81445.1]; ABWK59_09275 (GlgX) [XCM79104.1]; ABWK59_22335 (GlgX) [XCM81453.1]
CBM50 (2): ABWK59_35900 [XCM84329.1]; ABWK59_12075 [XCM79610.1]
CBM50+CBM50 (1): ABWK59_27425 [XCM82381.1]
CBM63 (1): ABWK59_05105 [XCM78350.1]
CBMnc (2): ABWK59_19005 [XCM80855.1]; ABWK59_29570 [XCM82767.1]